Dimethylallyl diphosphate biosynthesis in Dictyocaulus viviparus

Class: Isoprenoid biosynthesis. Proteins placed by automatic annotation (unreviewed entries).

Sub-pathway: dimethylallyl diphosphate from isopentenyl diphosphate
Step 1 of 1: isopentenyl-diphosphate Delta-isomerase (EC 5.3.3.2). Genes: DICVIV_12082 (A0A0D8XDT7)
  isopentenyl diphosphate = dimethylallyl diphosphate [RHEA:23284]
